EMBL GEMs Bordetella bronchialis AU3182: Riboflavin metabolism
Organism: Bordetella bronchialis AU3182
3 reactions and 3 genes.
The model file names no subsystems; reactions are grouped by the subsystem or pathway that their identifiers have in BiGG, VMH, KEGG or MetaCyc, so a group may be only a fragment of its pathway.

- FMN + H2O -> Phosphate + Riboflavin in the cytosol. ACP1 FMN (EC 3.1.3.2), encoded by WP_066345381.1.
- GTP + 3 H2O -> Formate + 2 H+ + Diphosphate + 2 5 Diamino 6 hydroxy 4 5 phosphoribosylamino pyrimidine in the cytosol. GTP cyclohydrolase II, encoded by WP_066344093.1.
- H+ + H2O + 2 5 Diamino 6 hydroxy 4 5 phosphoribosylamino pyrimidine -> 5-Amino-6-(5'-phosphoribosylamino)uracil + Ammonium in the cytosol. Diaminohydroxyphosphoribosylaminopyrimidine deaminase, encoded by WP_066355837.1.